Organism: Vanilla planifolia. Proteins placed by automatic annotation (unreviewed entries).

Sub-pathway: L-glutamate from 2-oxoglutarate and L-glutamine (NAD(+) route)
Step 1 of 1: glutamate synthase (NADH) (EC 1.4.1.14). Genes: HPP92_008165 (A0A835V6K3)
  2 L-glutamate + NAD(+) = L-glutamine + 2-oxoglutarate + NADH + H(+) [RHEA:13753]

Pathway: L-glutamate biosynthesis via GLT pathway (amino-acid biosynthesis) in Vanilla planifolia.
